A KEGG organism pathway
Organism: Silene latifolia (white campion) (Eukaryotes > Plants > Eudicots > Pink family)
Projected from a reference pathway through KEGG orthologs, so not all of it need apply to this organism.
Only part of this genome's gene assignments is listed here.

[Reaction sequence 1 (genes listed for only part of it)]
1) L-Glutamate => N-Acetyl-L-glutamate. Acetyl-CoA + L-Glutamate <=> CoA + N-Acetyl-L-glutamate (R00259, EC 2.3.1.1). Catalysed by amino-acid N-acetyltransferase: 141639304.
2) N-Acetyl-L-glutamate => N-Acetyl-L-glutamate 5-phosphate. Reaction R02649.
3) N-Acetyl-L-glutamate 5-phosphate => N-Acetyl-L-glutamate 5-semialdehyde. N-Acetyl-L-glutamate 5-semialdehyde + Orthophosphate + NADP+ <=> N-Acetyl-L-glutamate 5-phosphate + NADPH + H+ (R03443, EC 1.2.1.38). Catalysed by N-acetyl-gamma-glutamyl-phosphate reductase: 141642257.
4) N-Acetyl-L-glutamate 5-semialdehyde => N-Acetylornithine. N-Acetylornithine + 2-Oxoglutarate <=> N-Acetyl-L-glutamate 5-semialdehyde + L-Glutamate (R02283, EC 2.6.1.11). Catalysed by acetylornithine aminotransferase: 141611458.
5) N-Acetylornithine => L-Ornithine. Reaction R00669 or R02282.

[Reaction sequence 2]
1) Carbamoyl phosphate + L-Ornithine => L-Citrulline. Carbamoyl phosphate + L-Ornithine <=> Orthophosphate + L-Citrulline (R01398, EC 2.1.3.3). Catalysed by ornithine carbamoyltransferase: 141606307.
2) L-Citrulline + L-Aspartate => N-(L-Arginino)succinate. ATP + L-Citrulline + L-Aspartate <=> AMP + Diphosphate + N-(L-Arginino)succinate (R01954, EC 6.3.4.5). Catalysed by argininosuccinate synthase: 141606162.
3) N-(L-Arginino)succinate => L-Arginine + Fumarate. N-(L-Arginino)succinate <=> Fumarate + L-Arginine (R01086, EC 4.3.2.1). Catalysed by argininosuccinate lyase: 141647224.

[Reaction sequence 3 (genes listed for only part of it)]
1) Ammonia => L-Glutamine. ATP + L-Glutamate + Ammonia <=> ADP + Orthophosphate + L-Glutamine (R00253, EC 6.3.1.2). Catalysed by glutamine synthetase: 141611859.
2) L-Glutamine => Carbamoyl phosphate. 2 ATP + L-Glutamine + HCO3- + H2O <=> 2 ADP + Orthophosphate + L-Glutamate + Carbamoyl phosphate (R00575, EC 6.3.5.5). Catalysed by carbamoyl-phosphate synthase large subunit: 141605150; carbamoyl-phosphate synthase small subunit: 141606310.
3) Carbamoyl phosphate => L-Citrulline. Reaction R01398 (141606307), as in step 1 of reaction sequence 2.
4) L-Citrulline => N-(L-Arginino)succinate. Reaction R01954 (141606162), as in step 2 of reaction sequence 2.
5) N-(L-Arginino)succinate => L-Arginine. Reaction R01086 (141647224), as in step 3 of reaction sequence 2.
6) L-Arginine => CO2 + Ammonia. Reaction R13308.

[Further reactions]
- L-Arginine => L-Ornithine + Urea. L-Arginine + H2O <=> L-Ornithine + Urea (R00551, EC 3.5.3.1). Catalysed by arginase: 141585991.
- L-Glutamate <=> Ammonia. L-Glutamate + NAD+ + H2O <=> 2-Oxoglutarate + Ammonia + NADH + H+ (R00243, EC 1.4.1.3). Catalysed by glutamate dehydrogenase (NAD(P)+): 141642227.
- L-Glutamate <=> Ammonia. L-Glutamate + NADP+ + H2O <=> 2-Oxoglutarate + Ammonia + NADPH + H+ (R00248, EC 1.4.1.3). Catalysed by glutamate dehydrogenase (NAD(P)+): 141642227.
- L-Glutamine => Ammonia. L-Glutamine + H2O <=> L-Glutamate + Ammonia (R00256, EC 6.3.5.5). Catalysed by carbamoyl-phosphate synthase large subunit: 141605150; carbamoyl-phosphate synthase small subunit: 141606310.
- Urea => Ammonia + HCO3-. Urea + 2 H2O <=> HCO3- + 2 Ammonia (R13420, EC 3.5.1.5). Catalysed by urease: 141623586.
- 2-Oxoglutarate => L-Glutamate. L-Aspartate + 2-Oxoglutarate <=> Oxaloacetate + L-Glutamate (R00355, EC 2.6.1.1). Catalysed by aspartate aminotransferase, chloroplastic: 141612241; aspartate aminotransferase, cytoplasmic: 141653581; aspartate aminotransferase, mitochondrial: 141616788.

Name of this pathway: Arginine biosynthesis - Silene latifolia (white campion)
KEGG pathway slaf00220
Class: Metabolism > Amino acid metabolism

[Modules complete in this genome]
- Ornithine biosynthesis, glutamate => ornithine (M00028)
- Arginine biosynthesis, ornithine => arginine (M00844)
